Organism: Nonomuraea montanisoli. Proteins placed by automatic annotation (unreviewed entries).

Sub-pathway: IMP from 5-formamido-1-(5-phospho-D-ribosyl)imidazole-4-carboxamide
Step 1 of 1: IMP cyclohydrolase (EC 3.5.4.10); phosphoribosylaminoimidazolecarboxamide formyltransferase (EC 2.1.2.3). Genes: purH (HTZ77_02715, A0A7Y6I2K0)
  IMP + H2O = 5-formamido-1-(5-phospho-D-ribosyl)imidazole-4-carboxamide [RHEA:18445]
  (6R)-10-formyltetrahydrofolate + 5-amino-1-(5-phospho-beta-D-ribosyl)imidazole-4-carboxamide = 5-formamido-1-(5-phospho-D-ribosyl)imidazole-4-carboxamide + (6S)-5,6,7,8-tetrahydrofolate [RHEA:22192]

Sub-pathway: N(1)-(5-phospho-D-ribosyl)glycinamide from 5-phospho-alpha-D-ribose 1-diphosphate
Step 1 of 2: amidophosphoribosyltransferase (EC 2.4.2.14). Genes: purF (HTZ77_12780, A0A7Y6I6E9)
  5-phospho-beta-D-ribosylamine + L-glutamate + diphosphate = 5-phospho-alpha-D-ribose 1-diphosphate + L-glutamine + H2O [RHEA:14905]
Step 2 of 2: phosphoribosylamine--glycine ligase (EC 6.3.4.13). Genes: purD (HTZ77_19005, A0A7Y6I985)
  5-phospho-beta-D-ribosylamine + glycine + ATP = N(1)-(5-phospho-beta-D-ribosyl)glycinamide + ADP + phosphate + H(+) [RHEA:17453]

Sub-pathway: N(2)-formyl-N(1)-(5-phospho-D-ribosyl)glycinamide from N(1)-(5-phospho-D-ribosyl)glycinamide (10-formyl THF route)
Step 1 of 1: phosphoribosylglycinamide formyltransferase 1 (EC 2.1.2.2). Genes: purN (HTZ77_02720, A0A7Y6I273)
  N(1)-(5-phospho-beta-D-ribosyl)glycinamide + (6R)-10-formyltetrahydrofolate = N(2)-formyl-N(1)-(5-phospho-beta-D-ribosyl)glycinamide + (6S)-5,6,7,8-tetrahydrofolate + H(+) [RHEA:15053]

Sub-pathway: 5-amino-1-(5-phospho-D-ribosyl)imidazole from N(2)-formyl-N(1)-(5-phospho-D-ribosyl)glycinamide
Step 1 of 2: phosphoribosylformylglycinamidine synthase (EC 6.3.5.3). Genes: purL (HTZ77_12710, A0A7Y6I5X4), purS (HTZ77_12695, A0A7Y6M3I7)
  N(2)-formyl-N(1)-(5-phospho-beta-D-ribosyl)glycinamide + L-glutamine + ATP + H2O = 2-formamido-N(1)-(5-O-phospho-beta-D-ribosyl)acetamidine + L-glutamate + ADP + phosphate + H(+) [RHEA:17129]
Step 1 of 2: phosphoribosylformylglycinamidine synthase (EC 6.3.5.3); glutaminase (EC 3.5.1.2). Genes: purQ (HTZ77_12705, A0A7Y6I6E1)
  N(2)-formyl-N(1)-(5-phospho-beta-D-ribosyl)glycinamide + L-glutamine + ATP + H2O = 2-formamido-N(1)-(5-O-phospho-beta-D-ribosyl)acetamidine + L-glutamate + ADP + phosphate + H(+) [RHEA:17129]
  L-glutamine + H2O = L-glutamate + NH4(+) [RHEA:15889]
Step 2 of 2: phosphoribosylformylglycinamidine cyclo-ligase (EC 6.3.3.1). Genes: purM (HTZ77_12785, A0A7Y6I5Y4)
  2-formamido-N(1)-(5-O-phospho-beta-D-ribosyl)acetamidine + ATP = 5-amino-1-(5-phospho-beta-D-ribosyl)imidazole + ADP + phosphate + H(+) [RHEA:23032]

Sub-pathway: 5-amino-1-(5-phospho-D-ribosyl)imidazole-4-carboxylate from 5-amino-1-(5-phospho-D-ribosyl)imidazole (N5-CAIR route)
Step 1 of 2: 5-(carboxyamino)imidazole ribonucleotide synthase (EC 6.3.4.18). Genes: purK (HTZ77_01790, A0A7Y6I1U6)
  5-amino-1-(5-phospho-beta-D-ribosyl)imidazole + hydrogencarbonate + ATP = 5-carboxyamino-1-(5-phospho-D-ribosyl)imidazole + ADP + phosphate + 2 H(+) [RHEA:19317]
Step 2 of 2: 5-(carboxyamino)imidazole ribonucleotide mutase (EC 5.4.99.18). Genes: purE (HTZ77_01785, A0A7Y6I257)
  5-carboxyamino-1-(5-phospho-D-ribosyl)imidazole + H(+) = 5-amino-1-(5-phospho-D-ribosyl)imidazole-4-carboxylate [RHEA:13193]

Sub-pathway: 5-amino-1-(5-phospho-D-ribosyl)imidazole-4-carboxamide from 5-amino-1-(5-phospho-D-ribosyl)imidazole-4-carboxylate
Step 1 of 2: phosphoribosylaminoimidazolesuccinocarboxamide synthase (EC 6.3.2.6). Genes: purC (HTZ77_19000, A0A7Y6I874)
  5-amino-1-(5-phospho-D-ribosyl)imidazole-4-carboxylate + L-aspartate + ATP = (2S)-2-[5-amino-1-(5-phospho-beta-D-ribosyl)imidazole-4-carboxamido]succinate + ADP + phosphate + 2 H(+) [RHEA:22628]
Step 2 of 2: adenylosuccinate lyase (EC 4.3.2.2). Genes: HTZ77_17365 (A0A7Y6I7M4)
  (2S)-2-[5-amino-1-(5-phospho-beta-D-ribosyl)imidazole-4-carboxamido]succinate = 5-amino-1-(5-phospho-beta-D-ribosyl)imidazole-4-carboxamide + fumarate [RHEA:23920]
  N(6)-(1,2-dicarboxyethyl)-AMP = fumarate + AMP [RHEA:16853]

Sub-pathway: formate from 10-formyl-5,6,7,8-tetrahydrofolate
Step 1 of 1: formyltetrahydrofolate deformylase (EC 3.5.1.10). Genes: purU (HTZ77_31435, A0A7Y6M5K3), purU (HTZ77_37945, A0A7Y6M7Y3)
  (6R)-10-formyltetrahydrofolate + H2O = (6S)-5,6,7,8-tetrahydrofolate + formate + H(+) [RHEA:19833]

Pathway: IMP biosynthesis via de novo pathway (purine metabolism) in Nonomuraea montanisoli.
